A KEGG organism pathway
Organism: Gluconobacter japonicus (Prokaryotes > Bacteria > Alphaproteobacteria > Gluconobacter)
Projected from a reference pathway through KEGG orthologs, so not all of it need apply to this organism.
Only part of this genome's gene assignments is listed here.

## Reaction sequence 1 (genes listed for only part of it)
1) Glycine + Lipoylprotein => [Protein]-S8-aminomethyldihydrolipoyllysine + CO2. Reaction R03425.
2) [Protein]-S8-aminomethyldihydrolipoyllysine + Tetrahydrofolate <=> Dihydrolipoylprotein + 5,10-Methylenetetrahydrofolate + Ammonia (R04125, EC 2.1.2.10). Catalysed by glycine cleavage system T protein (aminomethyltransferase): gcvT (ACQW08_12325).
3) Dihydrolipoylprotein => Lipoylprotein. Dihydrolipoylprotein + NAD+ <=> Lipoylprotein + NADH + H+ (R03815, EC 1.8.1.4). Catalysed by dihydrolipoyl dehydrogenase: lpdA (ACQW08_05030).
4) From the substrate of step 2: Glycine + Tetrahydrofolate => Ammonia + 5,10-Methylenetetrahydrofolate. Glycine + Tetrahydrofolate + NAD+ <=> 5,10-Methylenetetrahydrofolate + Ammonia + CO2 + NADH + H+ (R01221, EC 1.4.1.27). Catalysed by dihydrolipoyl dehydrogenase: lpdA; glycine cleavage system T protein (aminomethyltransferase): gcvT.

## Further reactions
  O-Phospho-L-serine => L-Serine. O-Phospho-L-serine + H2O <=> L-Serine + Orthophosphate (R00582, EC 3.1.3.3). Catalysed by phosphoserine phosphatase: serB (ACQW08_12375).
  Glycine => 5-Aminolevulinate. Succinyl-CoA + Glycine <=> 5-Aminolevulinate + CoA + CO2 (R00830, EC 2.3.1.37). Catalysed by 5-aminolevulinate synthase: hemA (ACQW08_09945).

This pathway is Glycine, serine and threonine metabolism - Gluconobacter japonicus.
KEGG pathway gjo00260
Class: Metabolism > Amino acid metabolism
